D-alanine biosynthesis in Burkholderia puraquae

Class: Amino-acid biosynthesis. Proteins placed by automatic annotation (unreviewed entries).

Sub-pathway: D-alanine from L-alanine
Step 1 of 1: alanine racemase (EC 5.1.1.1). Genes: B7G54_12265 (A0A1X1PIB3), B7G54_04265 (A0A1X1PQ75)
  L-alanine = D-alanine [RHEA:20249]
